Path2Models BMID000000140504: Aminoacyl-tRNA biosynthesis
Organism: Theileria parva strain Muguga
23 reactions and 30 genes.
The model assigns no subsystems; reactions are grouped by the KEGG pathway of their KEGG reaction, so a group may be only a fragment of its pathway. Arrows are two-way because the pipeline did not curate directions.

- H(+) + ATP + L-cysteine zwitterion + tRNA(Cys) ⇌ diphosphate(3-) + AMP + L-cysteinyl-tRNA(Cys) in the intracellular. L-Cysteine:tRNA(Cys) ligase (AMP-forming) (EC 6.1.1.16), encoded by cysS.
- ATP + L-glutamate + tRNA(Glu) ⇌ diphosphate(3-) + AMP + L-glutamyl-tRNA(Glu) in the intracellular. L-glutamate:tRNA(Glu) ligase (AMP-forming) (EC 6.1.1.17, 6.1.1.24), encoded by gltX or TpMuguga_01g01053.
- H2O + ATP + L-glutamine zwitterion + L-glutamyl-tRNA(Glu) ⇌ 2 H(+) + ADP + L-glutamate + Gln-tRNA(Gln) + phosphate in the intracellular. Glu-tRNA(Gln):L-glutamine amido-ligase(ADP-forming) (EC 6.3.5.7), encoded by gatA.
- H(+) + diphosphate(3-) + AMP + Gln-tRNA(Gln) ⇌ ATP + L-glutamine zwitterion + tRNA(Gln) in the intracellular. L-Glutamine:tRNA(Gln) ligase (AMP-forming) (EC 6.1.1.18), encoded by glnS.
- H2O + ATP + L-glutamine zwitterion + L-aspartyl-tRNA(Asn) ⇌ 2 H(+) + ADP + L-glutamate + Asn-tRNA(Asn) + phosphate in the intracellular. Asp-tRNA(Asn):L-glutamine amido-ligase (ADP-forming) (EC 6.3.5.6), encoded by gatA.
- H(+) + diphosphate(3-) + AMP + Asn-tRNA(Asn) ⇌ L-asparagine zwitterion + ATP + tRNA(Asn) in the intracellular. L-Asparagine:tRNA(Asn) ligase (AMP-forming) (EC 6.1.1.22), encoded by asnS or asnS.
- H(+) + diphosphate(3-) + AMP + L-isoleucyl-tRNA(Ile) ⇌ L-isoleucine zwitterion + ATP + tRNA(Ile) in the intracellular. L-Isoleucine:tRNA(Ile) ligase (AMP-forming) (EC 6.1.1.5), encoded by ileS.
- H(+) + diphosphate(3-) + AMP + L-histidyl-tRNA(His) ⇌ L-histidine zwitterion + ATP + tRNA(His) in the intracellular. L-Histidine:tRNA(His) ligase (AMP-forming) (EC 6.1.1.21), encoded by hisS or hisS.
- H(+) + diphosphate(3-) + AMP + L-phenylalanyl-tRNA(Phe) ⇌ ATP + tRNA(Phe) + L-phenylalanine in the intracellular. L-Phenylalanine:tRNA(Ala) ligase (AMP-forming) (EC 6.1.1.20), encoded by TpMuguga_02g00167 or TpMuguga_04g00622 or FRS1.
- 2 H(+) + diphosphate(3-) + AMP + Arg-tRNA(Arg) ⇌ ATP + L-argininium(1+) + tRNA(Arg) in the intracellular. L-Arginine:tRNA(Arg) ligase (AMP-forming) (EC 6.1.1.19), encoded by argS or argS.
- H(+) + diphosphate(3-) + AMP + glycyl-tRNA(Gly) ⇌ glycine + ATP + tRNA(Gly) in the intracellular. glycine:tRNA(Gly) ligase (AMP-forming) (EC 6.1.1.14), encoded by Gars.
- ATP + L-aspartate(1-) + tRNA(Asp) ⇌ diphosphate(3-) + AMP + L-aspartyl-tRNA(Asn) in the intracellular. L-Aspartate:tRNA(Asp) ligase (AMP-forming) (EC 6.1.1.12, 6.1.1.23), encoded by Dars.
- H(+) + diphosphate(3-) + AMP + L-seryl-tRNA(Ser) ⇌ ATP + L-serine + tRNA(Ser) in the intracellular. L-Serine:tRNA(Ser) ligase (AMP-forming) (EC 6.1.1.11), encoded by serS.
- H(+) + ATP + L-serine + tRNA(Sec) ⇌ diphosphate(3-) + AMP + L-seryl-tRNA(Sec) in the intracellular. L-serine:tRNASec ligase (AMP-forming) (EC 6.1.1.11), encoded by serS.
- H(+) + diphosphate(3-) + AMP + Met-tRNA(Met) ⇌ ATP + L-methionine zwitterion + tRNA(Met) in the intracellular. L-Methionine:tRNAMet ligase (AMP-forming) (EC 6.1.1.10), encoded by metG or metG.
- H(+) + diphosphate(3-) + AMP + L-valyl-tRNA(Val) ⇌ L-valine zwitterion + ATP + tRNA(Val) in the intracellular. L-Valine:tRNAVal ligase (AMP-forming) (EC 6.1.1.9), encoded by valS or VARS.
- H(+) + diphosphate(3-) + AMP + Ala-tRNA(Ala) ⇌ ATP + L-alanine zwitterion + tRNA(Ala) in the intracellular. L-Alanine:tRNA(Ala) ligase (AMP-forming) (EC 6.1.1.7), encoded by ALATS.
- H(+) + ATP + L-lysinium(1+) + MNXM95609 ⇌ diphosphate(3-) + AMP + L-lysyl-tRNA(Lys) in the intracellular. L-Lysine:tRNALys ligase (AMP-forming) (EC 6.1.1.6), encoded by Kars or lysS.
- H(+) + diphosphate(3-) + AMP + Leu-tRNA(Leu) ⇌ L-leucine zwitterion + ATP + tRNA(Leu) in the intracellular. L-Leucine:tRNA(Leu) ligase (AMP-forming) (EC 6.1.1.4), encoded by leuS or lrs-1.
- H(+) + diphosphate(3-) + AMP + L-threonyl-tRNA(Thr) ⇌ L-threonine zwitterion + ATP + tRNA(Thr) in the intracellular. L-Threonine:tRNA(Thr) ligase (AMP-forming) (EC 6.1.1.3), encoded by thrS1.
- H(+) + diphosphate(3-) + AMP + L-tryptophyl-tRNA(Trp) ⇌ ATP + tRNA(Trp) + L-tryptophan zwitterion in the intracellular. L-Tryptophan -tRNA(Trp) ligase (AMP-forming) (EC 6.1.1.2), encoded by WARS or trpS.
- H(+) + diphosphate(3-) + AMP + L-tyrosyl-tRNA(Tyr) ⇌ ATP + L-tyrosine zwitterion + tRNA(Tyr) in the intracellular. L-Tyrosine:tRNA(Tyr) ligase (AMP-forming) (EC 6.1.1.1), encoded by tyrS or YARS.
- H(+) + diphosphate(3-) + AMP + L-prolyl-tRNA(Pro) ⇌ L-proline + ATP + tRNA(Pro) in the intracellular. L-proline:tRNA(Pro) ligase (AMP-forming) (EC 6.1.1.15), encoded by proRS or Pars2.